A KEGG organism pathway
Organism: Syntrophus aciditrophicus (Prokaryotes > Bacteria > Thermodesulfobacteriota > Syntrophus)
The steps and any description are KEGG's general ones. This genome's genes are matched to them by orthology.

Reaction sequence 1 (genes listed for only part of it):
(1) Acetyl-CoA <=> Malonyl-CoA. Reaction R00742. No gene is listed for this step.
(2) Malonyl-CoA => Malonyl-[acyl-carrier protein]. Malonyl-CoA + Acyl-carrier protein <=> CoA + Malonyl-[acyl-carrier protein] (R01626, EC 2.3.1.39). Catalysed by [acyl-carrier-protein] S-malonyltransferase: SYN_01700.
(3) From the substrate of step 1: Acetyl-CoA => Acetyl-[acyl-carrier protein]. Reaction R01624. No gene is listed for this step.
(4) Acetyl-[acyl-carrier protein] + Malonyl-[acyl-carrier protein] => Acetoacetyl-[acp]. Acetyl-[acyl-carrier protein] + Malonyl-[acyl-carrier protein] <=> Acetoacetyl-[acp] + CO2 + Acyl-carrier protein (R04355, EC 2.3.1.179). Catalysed by 3-oxoacyl-[acyl-carrier-protein] synthase II: SYN_02365, SYN_02566.
  Alternative to steps 3-4: Acetyl-CoA + Malonyl-[acyl-carrier protein] => Acetoacetyl-[acp]. Acetyl-CoA + Malonyl-[acyl-carrier protein] <=> Acetoacetyl-[acp] + CoA + CO2 (R10707, EC 2.3.1.180). Catalysed by 3-oxoacyl-[acyl-carrier-protein] synthase III: SYN_01149, SYN_01150, SYN_01698.

Further reactions:
  Acetoacetyl-[acp] <=> (3R)-3-Hydroxybutanoyl-[acyl-carrier protein]. (3R)-3-Hydroxybutanoyl-[acyl-carrier protein] + NADP+ <=> Acetoacetyl-[acp] + NADPH + H+ (R04533, EC 1.1.1.100). Catalysed by 3-oxoacyl-[acyl-carrier protein] reductase: SYN_01680, SYN_01696, SYN_02127.
  (3R)-3-Hydroxybutanoyl-[acyl-carrier protein] <=> But-2-enoyl-[acyl-carrier protein]. (3R)-3-Hydroxybutanoyl-[acyl-carrier protein] <=> But-2-enoyl-[acyl-carrier protein] + H2O (R04428, EC 4.2.1.59). Catalysed by 3-hydroxyacyl-[acyl-carrier protein] dehydratase / trans-2-decenoyl-[acyl-carrier protein] isomerase: SYN_01697; 3-hydroxyacyl-[acyl-carrier-protein] dehydratase: SYN_01695, SYN_03246.
  Butyryl-[acp] + Malonyl-[acyl-carrier protein] => 3-Oxohexanoyl-[acp]. Butyryl-[acp] + Malonyl-[acyl-carrier protein] <=> 3-Oxohexanoyl-[acp] + CO2 + Acyl-carrier protein (R04952, EC 2.3.1.179). Catalysed by 3-oxoacyl-[acyl-carrier-protein] synthase II: SYN_02365, SYN_02566.
  3-Oxohexanoyl-[acp] <=> (3R)-3-Hydroxyhexanoyl-[acyl-carrier protein]. (3R)-3-Hydroxyhexanoyl-[acyl-carrier protein] + NADP+ <=> 3-Oxohexanoyl-[acp] + NADPH + H+ (R04953, EC 1.1.1.100). Catalysed by 3-oxoacyl-[acyl-carrier protein] reductase: SYN_01680, SYN_01696, SYN_02127.
  (3R)-3-Hydroxyhexanoyl-[acyl-carrier protein] <=> trans-Hex-2-enoyl-[acp]. (3R)-3-Hydroxyhexanoyl-[acyl-carrier protein] <=> trans-Hex-2-enoyl-[acp] + H2O (R04954, EC 4.2.1.59). Catalysed by 3-hydroxyacyl-[acyl-carrier protein] dehydratase / trans-2-decenoyl-[acyl-carrier protein] isomerase: SYN_01697; 3-hydroxyacyl-[acyl-carrier-protein] dehydratase: SYN_01695, SYN_03246.
  Hexanoyl-[acp] + Malonyl-[acyl-carrier protein] => 3-Oxooctanoyl-[acp]. Hexanoyl-[acp] + Malonyl-[acyl-carrier protein] <=> 3-Oxooctanoyl-[acp] + CO2 + Acyl-carrier protein (R04957, EC 2.3.1.179). Catalysed by 3-oxoacyl-[acyl-carrier-protein] synthase II: SYN_02365, SYN_02566.
  3-Oxooctanoyl-[acp] <=> (3R)-3-Hydroxyoctanoyl-[acyl-carrier protein]. (3R)-3-Hydroxyoctanoyl-[acyl-carrier protein] + NADP+ <=> 3-Oxooctanoyl-[acp] + NADPH + H+ (R04536, EC 1.1.1.100). Catalysed by 3-oxoacyl-[acyl-carrier protein] reductase: SYN_01680, SYN_01696, SYN_02127.
  (3R)-3-Hydroxyoctanoyl-[acyl-carrier protein] <=> trans-Oct-2-enoyl-[acp]. (3R)-3-Hydroxyoctanoyl-[acyl-carrier protein] <=> trans-Oct-2-enoyl-[acp] + H2O (R04537, EC 4.2.1.59). Catalysed by 3-hydroxyacyl-[acyl-carrier protein] dehydratase / trans-2-decenoyl-[acyl-carrier protein] isomerase: SYN_01697; 3-hydroxyacyl-[acyl-carrier-protein] dehydratase: SYN_01695, SYN_03246.
  Octanoyl-[acp] + Malonyl-[acyl-carrier protein] => 3-Oxodecanoyl-[acp]. Octanoyl-[acp] + Malonyl-[acyl-carrier protein] <=> 3-Oxodecanoyl-[acp] + CO2 + Acyl-carrier protein (R04960, EC 2.3.1.179). Catalysed by 3-oxoacyl-[acyl-carrier-protein] synthase II: SYN_02365, SYN_02566.
  3-Oxodecanoyl-[acp] <=> (3R)-3-Hydroxydecanoyl-[acyl-carrier protein]. (3R)-3-Hydroxydecanoyl-[acyl-carrier protein] + NADP+ <=> 3-Oxodecanoyl-[acp] + NADPH (R04534, EC 1.1.1.100). Catalysed by 3-oxoacyl-[acyl-carrier protein] reductase: SYN_01680, SYN_01696, SYN_02127.
  (3R)-3-Hydroxydecanoyl-[acyl-carrier protein] <=> trans-Dec-2-enoyl-[acp]. (3R)-3-Hydroxydecanoyl-[acyl-carrier protein] <=> trans-Dec-2-enoyl-[acp] + H2O (R04535, EC 4.2.1.59). Catalysed by 3-hydroxyacyl-[acyl-carrier protein] dehydratase / trans-2-decenoyl-[acyl-carrier protein] isomerase: SYN_01697; 3-hydroxyacyl-[acyl-carrier-protein] dehydratase: SYN_01695, SYN_03246.
  Decanoyl-[acp] + Malonyl-[acyl-carrier protein] => 3-Oxododecanoyl-[acp]. Decanoyl-[acp] + Malonyl-[acyl-carrier protein] <=> 3-Oxododecanoyl-[acp] + CO2 + Acyl-carrier protein (R04963, EC 2.3.1.179). Catalysed by 3-oxoacyl-[acyl-carrier-protein] synthase II: SYN_02365, SYN_02566.
  3-Oxododecanoyl-[acp] <=> (3R)-3-Hydroxydodecanoyl-[acyl-carrier protein]. (3R)-3-Hydroxydodecanoyl-[acyl-carrier protein] + NADP+ <=> 3-Oxododecanoyl-[acp] + NADPH + H+ (R04964, EC 1.1.1.100). Catalysed by 3-oxoacyl-[acyl-carrier protein] reductase: SYN_01680, SYN_01696, SYN_02127.
  (3R)-3-Hydroxydodecanoyl-[acyl-carrier protein] <=> trans-Dodec-2-enoyl-[acp]. (3R)-3-Hydroxydodecanoyl-[acyl-carrier protein] <=> trans-Dodec-2-enoyl-[acp] + H2O (R04965, EC 4.2.1.59). Catalysed by 3-hydroxyacyl-[acyl-carrier protein] dehydratase / trans-2-decenoyl-[acyl-carrier protein] isomerase: SYN_01697; 3-hydroxyacyl-[acyl-carrier-protein] dehydratase: SYN_01695, SYN_03246.
  Dodecanoyl-[acyl-carrier protein] + Malonyl-[acyl-carrier protein] => 3-Oxotetradecanoyl-[acp]. Dodecanoyl-[acyl-carrier protein] + Malonyl-[acyl-carrier protein] <=> 3-Oxotetradecanoyl-[acp] + CO2 + Acyl-carrier protein (R04726, EC 2.3.1.179). Catalysed by 3-oxoacyl-[acyl-carrier-protein] synthase II: SYN_02365, SYN_02566.
  3-Oxotetradecanoyl-[acp] <=> (3R)-3-Hydroxytetradecanoyl-[acyl-carrier protein]. (3R)-3-Hydroxytetradecanoyl-[acyl-carrier protein] + NADP+ <=> 3-Oxotetradecanoyl-[acp] + NADPH + H+ (R04566, EC 1.1.1.100). Catalysed by 3-oxoacyl-[acyl-carrier protein] reductase: SYN_01680, SYN_01696, SYN_02127.
  (3R)-3-Hydroxytetradecanoyl-[acyl-carrier protein] <=> trans-Tetradec-2-enoyl-[acp]. (3R)-3-Hydroxytetradecanoyl-[acyl-carrier protein] <=> trans-Tetradec-2-enoyl-[acp] + H2O (R04568, EC 4.2.1.59). Catalysed by 3-hydroxyacyl-[acyl-carrier protein] dehydratase / trans-2-decenoyl-[acyl-carrier protein] isomerase: SYN_01697; 3-hydroxyacyl-[acyl-carrier-protein] dehydratase: SYN_01695, SYN_03246.
  Tetradecanoyl-[acp] + Malonyl-[acyl-carrier protein] => 3-Oxohexadecanoyl-[acp]. Tetradecanoyl-[acp] + Malonyl-[acyl-carrier protein] <=> 3-Oxohexadecanoyl-[acp] + CO2 + Acyl-carrier protein (R04968, EC 2.3.1.179). Catalysed by 3-oxoacyl-[acyl-carrier-protein] synthase II: SYN_02365, SYN_02566.
  3-Oxohexadecanoyl-[acp] <=> (3R)-3-Hydroxypalmitoyl-[acyl-carrier protein]. (3R)-3-Hydroxypalmitoyl-[acyl-carrier protein] + NADP+ <=> 3-Oxohexadecanoyl-[acp] + NADPH + H+ (R04543, EC 1.1.1.100). Catalysed by 3-oxoacyl-[acyl-carrier protein] reductase: SYN_01680, SYN_01696, SYN_02127.
  (3R)-3-Hydroxypalmitoyl-[acyl-carrier protein] <=> trans-Hexadec-2-enoyl-[acp]. (3R)-3-Hydroxypalmitoyl-[acyl-carrier protein] <=> trans-Hexadec-2-enoyl-[acp] + H2O (R04544, EC 4.2.1.59). Catalysed by 3-hydroxyacyl-[acyl-carrier protein] dehydratase / trans-2-decenoyl-[acyl-carrier protein] isomerase: SYN_01697; 3-hydroxyacyl-[acyl-carrier-protein] dehydratase: SYN_01695, SYN_03246.
  Hexadecanoic acid => Palmitoyl-CoA. ATP + Hexadecanoic acid + CoA <=> AMP + Palmitoyl-CoA + Diphosphate (R01280, EC 6.2.1.3). Catalysed by long-chain-fatty-acid---CoA ligase: SYN_02640, SYN_02643, SYN_03128.
  Acyl-[acyl-carrier protein] + Malonyl-[acyl-carrier protein] => 3-Oxoacyl-[acyl-carrier protein]. Acyl-[acyl-carrier protein] + Malonyl-[acyl-carrier protein] <=> 3-Oxoacyl-[acyl-carrier protein] + CO2 + Acyl-carrier protein (R02768, EC 2.3.1.179). Catalysed by 3-oxoacyl-[acyl-carrier-protein] synthase II: SYN_02365, SYN_02566.
  3-Oxoacyl-[acyl-carrier protein] <=> (3R)-3-Hydroxyacyl-[acyl-carrier protein]. (3R)-3-Hydroxyacyl-[acyl-carrier protein] + NADP+ <=> 3-Oxoacyl-[acyl-carrier protein] + NADPH + H+ (R02767, EC 1.1.1.100). Catalysed by 3-oxoacyl-[acyl-carrier protein] reductase: SYN_01680, SYN_01696, SYN_02127.
  (3R)-3-Hydroxyacyl-[acyl-carrier protein] <=> trans-2,3-Dehydroacyl-[acyl-carrier protein]. (3R)-3-Hydroxyacyl-[acyl-carrier protein] <=> trans-2,3-Dehydroacyl-[acyl-carrier protein] + H2O (R10208, EC 4.2.1.59). Catalysed by 3-hydroxyacyl-[acyl-carrier protein] dehydratase / trans-2-decenoyl-[acyl-carrier protein] isomerase: SYN_01697; 3-hydroxyacyl-[acyl-carrier-protein] dehydratase: SYN_01695, SYN_03246.
  Hexadecanoyl-[acp] + Malonyl-[acyl-carrier protein] => 3-Oxostearoyl-[acp]. Hexadecanoyl-[acp] + Malonyl-[acyl-carrier protein] <=> 3-Oxostearoyl-[acp] + Acyl-carrier protein + CO2 (R07762, EC 2.3.1.179). Catalysed by 3-oxoacyl-[acyl-carrier-protein] synthase II: SYN_02365, SYN_02566.
  3-Oxostearoyl-[acp] <=> (3R)-3-Hydroxyoctadecanoyl-[acyl-carrier protein]. 3-Oxostearoyl-[acp] + NADPH + H+ <=> (3R)-3-Hydroxyoctadecanoyl-[acyl-carrier protein] + NADP+ (R07763, EC 1.1.1.100). Catalysed by 3-oxoacyl-[acyl-carrier protein] reductase: SYN_01680, SYN_01696, SYN_02127.
  (3R)-3-Hydroxyoctadecanoyl-[acyl-carrier protein] <=> (2E)-Octadecenoyl-[acp]. (3R)-3-Hydroxyoctadecanoyl-[acyl-carrier protein] <=> (2E)-Octadecenoyl-[acp] + H2O (R07764, EC 2.3.1.-, 4.2.1.-). Catalysed by 3-hydroxyacyl-[acyl-carrier-protein] dehydratase: SYN_01695, SYN_03246.
  trans-Dec-2-enoyl-[acp] <=> cis-Dec-3-enoyl-[acp] (R07639, EC 5.3.3.14). Catalysed by 3-hydroxyacyl-[acyl-carrier protein] dehydratase / trans-2-decenoyl-[acyl-carrier protein] isomerase: SYN_01697.
  Long-chain fatty acid => Long-chain acyl-CoA. ATP + Long-chain fatty acid + CoA <=> AMP + Diphosphate + Long-chain acyl-CoA (R00390, EC 6.2.1.3). Catalysed by long-chain-fatty-acid---CoA ligase: SYN_02640, SYN_02643, SYN_03128.

Other genes on the map:
  SYN_01693: acyl carrier protein [K02078]
  SYN_02364: acyl carrier protein [K02078]
  SYN_02564: acyl carrier protein [K02078]

Name of this pathway: Fatty acid biosynthesis - Syntrophus aciditrophicus
KEGG pathway sat00061
Class: Metabolism > Lipid metabolism

Modules complete in this genome:
  beta-Oxidation, acyl-CoA synthesis (M00086)
